Protein ubiquitination in Nothocercus julius

Class: Protein modification. Proteins placed by automatic annotation (unreviewed entries).

Member: small monomeric GTPase (EC 3.6.5.2). Genes: Rab40b (NOTJUL_R04972, A0A7K7WJM8), Rab40c (NOTJUL_R12261, A0A7K7WMF6)
  GTP + H2O = GDP + phosphate + H(+) [RHEA:19669]
Member: non-specific serine/threonine protein kinase (EC 2.7.11.1). Genes: Dcaf1 (NOTJUL_R06663, A0A7K7WPT8)
  L-threonyl-[protein] + ATP = O-phospho-L-threonyl-[protein] + ADP + H(+) [RHEA:46608]
  L-seryl-[protein] + ATP = O-phospho-L-seryl-[protein] + ADP + H(+) [RHEA:17989]
Other members. Genes: Traf6 (NOTJUL_R06864, A0A7K7VSZ2), Cul2 (NOTJUL_R01418, A0A7K7VTA7), Ubr1 (NOTJUL_R06815, A0A7K7VV10), Rnf138 (NOTJUL_R11548, A0A7K7VVG1), Dcaf13 (NOTJUL_R11542, A0A7K7VVK6), Fbxo31 (NOTJUL_R00176, A0A7K7VVZ1), Rnf166 (NOTJUL_R00195, A0A7K7VW70), Asb14 (NOTJUL_R08364, A0A7K7VW94), Cul4b (NOTJUL_R12774, A0A7K7VWQ0), Crbn (NOTJUL_R11463, A0A7K7VWY9), Klhl36 (NOTJUL_R08563, A0A7K7VX22), Socs5 (NOTJUL_R08849, A0A7K7VX73), Fbxo43 (NOTJUL_R03250, A0A7K7VXM4), Asb12 (NOTJUL_R12713, A0A7K7VY31), Siah1 (NOTJUL_R08580, A0A7K7VYD9), Asb9 (NOTJUL_R00678, A0A7K7VZI8), Klhl15 (NOTJUL_R00682, A0A7K7VZM6), Mylip (NOTJUL_R07346, A0A7K7VZX8), Ubr2 (NOTJUL_R08859, A0A7K7W038), Asb2 (NOTJUL_R01815, A0A7K7W047), Cblb (NOTJUL_R10403, A0A7K7W0G4), Klhl25 (NOTJUL_R03237, A0A7K7W0M5), Mib1 (NOTJUL_R05635, A0A7K7W0S7), Rnf182_0 (NOTJUL_R12132, A0A7K7W152), Klhl3 (NOTJUL_R09988, A0A7K7W170), Rnf146 (NOTJUL_R10493, A0A7K7W1J5), Asb11 (NOTJUL_R00693, A0A7K7W1P3), Mkrn1_0 (NOTJUL_R00526, A0A7K7W1S5), Spsb4 (NOTJUL_R08802, A0A7K7W286), Rnf114 (NOTJUL_R05749, A0A7K7W2R9), Fbxo32 (NOTJUL_R10714, A0A7K7W2S6), Trip12 (NOTJUL_R08782, A0A7K7W2Y1), Sh3rf1 (NOTJUL_R10591, A0A7K7W360), Asb15 (NOTJUL_R10265, A0A7K7W3P8), Siah3 (NOTJUL_R07538, A0A7K7W3S0), Asb4 (NOTJUL_R02413, A0A7K7W4U0), Kctd21 (NOTJUL_R11650, A0A7K7W4Z3), Cul3 (NOTJUL_R08784, A0A7K7W561), Anapc16 (NOTJUL_R11690, A0A7K7W5Q1), Ltn1 (NOTJUL_R04930, A0A7K7W5U9), Asb1 (NOTJUL_R05927, A0A7K7W758), Tiparp (NOTJUL_R08381, A0A7K7W7P4), Cul5 (NOTJUL_R13548, A0A7K7W7U6), Ubac1 (NOTJUL_R10071, A0A7K7W809), Prkn (NOTJUL_R06294, A0A7K7W8A6), Socs4 (NOTJUL_R06110, A0A7K7W8D0), Siah2 (NOTJUL_R05800, A0A7K7W8H1), Nedd4 (NOTJUL_R09164, A0A7K7W8I0), Cul1 (NOTJUL_R02780, A0A7K7W8Q3), Rnf2 (NOTJUL_R07462, A0A7K7W8Q7), Smurf1 (NOTJUL_R02008, A0A7K7W8W7), Rnf152 (NOTJUL_R07894, A0A7K7W9F0), Asb7 (NOTJUL_R07435, A0A7K7WAQ6), Fbxo25 (NOTJUL_R06521, A0A7K7WBA2), Spsb3 (NOTJUL_R13127, A0A7K7WCB6), Cbll1 (NOTJUL_R07710, A0A7K7WCM8), Hectd1 (NOTJUL_R02510, A0A7K7WCQ8), Wsb1 (NOTJUL_R11745, A0A7K7WCZ7), Nedd4l (NOTJUL_R12195, A0A7K7WD86), Cbl (NOTJUL_R05914, A0A7K7WDB7), Ttc3 (NOTJUL_R10812, A0A7K7WE23), Klhl17 (NOTJUL_R10533, A0A7K7WEF0), Mib2 (NOTJUL_R10529, A0A7K7WEH5), Ubr3 (NOTJUL_R06003, A0A7K7WEM4), Fbxo45 (NOTJUL_R13149, A0A7K7WGJ3), Dtx2 (NOTJUL_R03472, A0A7K7WHE4), Uhrf2_0 (NOTJUL_R04077, A0A7K7WIG1), Rnf185 (NOTJUL_R02093, A0A7K7WJW2), Klhl22 (NOTJUL_R02108, A0A7K7WK03), Socs6 (NOTJUL_R02863, A0A7K7WL28), Ube4b (NOTJUL_R11339, A0A7K7WL60), March11 (NOTJUL_R12587, A0A7K7WL77), Anapc2 (NOTJUL_R00962, A0A7K7WLN5), Wwp2 (NOTJUL_R10637, A0A7K7WM26), Cul4a (NOTJUL_R13743, A0A7K7WMF4), Socs1_1 (NOTJUL_R12425, A0A7K7WN00), Rnf43 (NOTJUL_R12364, A0A7K7WN11), Asb6 (NOTJUL_R00892, A0A7K7WN55), Dtx3l_0 (NOTJUL_R02572, A0A7K7WNB2), Tulp4 (NOTJUL_R08066, A0A7K7WNB9), Rad18 (NOTJUL_R12338, A0A7K7WNG2), Znrf3 (NOTJUL_R05542, A0A7K7WP43), Prpf19 (NOTJUL_R11493, A0A7K7WPM2), Ddb1 (NOTJUL_R11495, A0A7K7WPQ5), Spsb1 (NOTJUL_R10877, A0A7K7WPU1), Cish (NOTJUL_R06662, A0A7K7WPY2), Asb3 (NOTJUL_R07968, A0A7K7WQ50), Dtx3l_1 (NOTJUL_R06442, A0A7K7WQ98), Spop (NOTJUL_R00866, A0A7K7WQB7), Socs7 (NOTJUL_R09607, A0A7K7WRN5), Rnf182_1 (NOTJUL_R01135, A0A7K7WRS9), Asb10 (NOTJUL_R02576, A0A7K7WSJ6), Asb5 (NOTJUL_R05555, A0A7K7WSL2), Fbxo5 (NOTJUL_R08139, A0A7K7WSV6), Rnf20 (NOTJUL_R11237, A0A7K7WSY0), Dtx4 (NOTJUL_R05766, A0A7K7WSY7), Uba6 (NOTJUL_R12315, A0A7K7WT59), Socs3 (NOTJUL_R11188, A0A7K7WVL5)
